One subsystem of Photobacterium_phosphoreum_S49_bc44_testmultiplegenomes (TheMEMOLab/SalmonMicrobialGenomeAtlas_SMGA), a genome-scale metabolic model of Photobacterium phosphoreum: 3 reactions and 5 genes.

1. Alpha-Glucosidase, EC 3.2.1.20
   H2O + Maltose -> 2 D-glucose  (cytosol)
   Genes: Photobacterium_phosphoreum_S49_bc44__testmultiplegenomes.RAST.CDS.3485

2. maltose O-acetyltransferase, EC 2.3.1.79
   Acetyl-CoA + Maltose <-> Acetyl-maltose + CoA  (cytosol)
   Genes: Photobacterium_phosphoreum_S49_bc44__testmultiplegenomes.RAST.CDS.3513 or Photobacterium_phosphoreum_S49_bc44__testmultiplegenomes.RAST.CDS.4539

3. UDPglucose Pyrophosphohydrolase, EC 3.6.1.45, 3.6.1.8, 3.6.1.9
   H2O + UDPglucose -> D-Glucose 1-phosphate + 2 H+ + UMP  (cytosol)
   Genes: Photobacterium_phosphoreum_S49_bc44__testmultiplegenomes.RAST.CDS.2697 or Photobacterium_phosphoreum_S49_bc44__testmultiplegenomes.RAST.CDS.2696

Subsystem: Starch and sucrose metabolism